A KEGG organism pathway
Organism: Geomonas paludis (Prokaryotes > Bacteria > Thermodesulfobacteriota > Geomonas)
Genes are placed on KEGG's reference pathway by orthology. The organism may not use every step.

Genes:
  M1B72_21620: Ku protein [K10979]
  ligD (M1B72_10170): DNA ligase D [K01971; EC 6.5.1.1]
  ligD (M1B72_21695): DNA ligase D [K01971; EC 6.5.1.1]

The pathway described above: Non-homologous end-joining - Geomonas paludis
KEGG pathway gpl03450
Class: Genetic Information Processing > Replication and repair

Nonhomologous end joining (NHEJ) eliminates DNA double-strand breaks (DSBs) by direct ligation. NHEJ involves binding of the KU heterodimer to double-stranded DNA ends, recruitment of DNA-PKcs (MRX complex in yeast), processing of ends, and recruitment of the DNA ligase IV (LIG4)-XRCC4 complex, which brings about ligation. A recent study shows that bacteria accomplish NHEJ using just two proteins (Ku and DNA ligase), whereas eukaryotes require many factors. NHEJ repairs DSBs at all stages of the cell cycle, bringing about the ligation of two DNA DSBs without the need for sequence homology, and so is error-prone.
